Organism: Miscanthus sinensis
Source: MapMan bin assignment (PLAZA 5.0)

Genes assigned to this bin (23):
Misin17G238400, Misin06G269400, Misin17G167000, Misin02G277900, Misin04G285300, Misin16G157600, Misin08G117500, Misin06G217700, Misin07G458300, Misin05G218700, Misin07G369000, Misin11G168500, Misin01G288300, Misin12G174000, Misin16G225100, Misin06G335200, Misin08G254200, Misin03G267500, Misin05G276700, Misin05G337600, Misin04G266800, Misin03G230000, Misin16G154900

MapMan bin: Multi-process regulation > Rop-GTPase regulatory system > RopGEF guanine nucleotide exchange factor activities > exchange factor (PRONE)
Identifier: 27.4.3.1
Parent bin: Multi-process regulation > Rop-GTPase regulatory system > RopGEF guanine nucleotide exchange factor activities
